A KEGG organism pathway
Organism: Aquipseudomonas campi (Prokaryotes > Bacteria > other Gammaproteobacteria > Aquipseudomonas)
The steps and any description are KEGG's general ones. This genome's genes are matched to them by orthology.

## Reaction sequence 1 (genes listed for only part of it)
1. 5-Phospho-alpha-D-ribose 1-diphosphate <=> 1-(5-Phospho-D-ribosyl)-ATP. 1-(5-Phospho-D-ribosyl)-ATP + Diphosphate <=> ATP + 5-Phospho-alpha-D-ribose 1-diphosphate (R01071, EC 2.4.2.17). Catalysed by ATP phosphoribosyltransferase: HNE05_01820; ATP phosphoribosyltransferase regulatory subunit: HNE05_15175.
2. 1-(5-Phospho-D-ribosyl)-ATP => Phosphoribosyl-AMP. 1-(5-Phospho-D-ribosyl)-ATP + H2O <=> Phosphoribosyl-AMP + Diphosphate (R04035, EC 3.6.1.31). Catalysed by phosphoribosyl-ATP pyrophosphohydrolase: HNE05_15840.
3. Phosphoribosyl-AMP => 5-(5-Phospho-D-ribosylaminoformimino)-1-(5-phosphoribosyl)-imidazole-4-carboxamide. Phosphoribosyl-AMP + H2O <=> 5-(5-Phospho-D-ribosylaminoformimino)-1-(5-phosphoribosyl)-imidazole-4-carboxamide (R04037, EC 3.5.4.19). Catalysed by phosphoribosyl-AMP cyclohydrolase: hisI (HNE05_15835).
4. 5-(5-Phospho-D-ribosylaminoformimino)-1-(5-phosphoribosyl)-imidazole-4-carboxamide <=> N-(5'-Phospho-D-1'-ribulosylformimino)-5-amino-1-(5''-phospho-D-ribosyl)-4-imidazolecarboxamide (R04640, EC 5.3.1.16). Catalysed by phosphoribosylformimino-5-aminoimidazole carboxamide ribotide isomerase: hisA (HNE05_19705).
5. N-(5'-Phospho-D-1'-ribulosylformimino)-5-amino-1-(5''-phospho-D-ribosyl)-4-imidazolecarboxamide => D-erythro-1-(Imidazol-4-yl)glycerol 3-phosphate. N-(5'-Phospho-D-1'-ribulosylformimino)-5-amino-1-(5''-phospho-D-ribosyl)-4-imidazolecarboxamide + L-Glutamine <=> D-erythro-1-(Imidazol-4-yl)glycerol 3-phosphate + 1-(5'-Phosphoribosyl)-5-amino-4-imidazolecarboxamide + L-Glutamate (R04558, EC 4.3.2.10). Catalysed by imidazole glycerol-phosphate synthase subunit HisF: hisF (HNE05_19710); imidazole glycerol-phosphate synthase subunit HisH: hisH (HNE05_19695).
6. D-erythro-1-(Imidazol-4-yl)glycerol 3-phosphate => 3-(Imidazol-4-yl)-2-oxopropyl phosphate. D-erythro-1-(Imidazol-4-yl)glycerol 3-phosphate <=> 3-(Imidazol-4-yl)-2-oxopropyl phosphate + H2O (R03457, EC 4.2.1.19). Catalysed by imidazoleglycerol-phosphate dehydratase: hisB (HNE05_19690).
7. 3-(Imidazol-4-yl)-2-oxopropyl phosphate <=> L-Histidinol phosphate. L-Histidinol phosphate + 2-Oxoglutarate <=> 3-(Imidazol-4-yl)-2-oxopropyl phosphate + L-Glutamate (R03243, EC 2.6.1.9). Catalysed by histidinol-phosphate aminotransferase: HNE05_01830, HNE05_10965.
8. L-Histidinol phosphate => L-Histidinol. Reaction R03013. No gene is listed for this step.
9. L-Histidinol => L-Histidinal. L-Histidinol + NAD+ <=> L-Histidinal + NADH + H+ (R03012, EC 1.1.1.23). Catalysed by histidinol dehydrogenase: hisD (HNE05_01825).
10. L-Histidinal => L-Histidine. L-Histidinal + H2O + NAD+ <=> L-Histidine + NADH + H+ (R01163, EC 1.1.1.23). Catalysed by histidinol dehydrogenase: hisD.

## Reaction sequence 2 (genes listed for only part of it)
1. L-Histidine => Urocanate. L-Histidine <=> Urocanate + Ammonia (R01168, EC 4.3.1.3). Catalysed by histidine ammonia-lyase: HNE05_15605, hutH (HNE05_01180).
2. Urocanate => 4-Imidazolone-5-propanoate. 4-Imidazolone-5-propanoate <=> Urocanate + H2O (R02914, EC 4.2.1.49). Catalysed by urocanate hydratase: hutU (HNE05_01175).
3. 4-Imidazolone-5-propanoate => N-Formimino-L-glutamate. 4-Imidazolone-5-propanoate + H2O <=> N-Formimino-L-glutamate (R02288, EC 3.5.2.7). Catalysed by imidazolonepropionase: HNE05_01160.
4. N-Formimino-L-glutamate => N-Formyl-L-glutamate. Reaction R02286. No gene is listed for this step.
5. N-Formyl-L-glutamate => L-Glutamate. Reaction R00525. No gene is listed for this step.
  Alternative to steps 4-5: N-Formimino-L-glutamate => L-Glutamate. N-Formimino-L-glutamate + H2O <=> L-Glutamate + Formamide (R02285, EC 3.5.3.8). Catalysed by formiminoglutamase: HNE05_01165.

## Further reactions
  N-Methylhistamine => Methylimidazole acetaldehyde. N-Methylhistamine + H2O + Oxygen <=> Methylimidazole acetaldehyde + Ammonia + Hydrogen peroxide (R04674, EC 1.4.3.4). Catalysed by monoamine oxidase: HNE05_16755.

Name of this pathway: Histidine metabolism - Aquipseudomonas campi
KEGG pathway pcam00340
Class: Metabolism > Amino acid metabolism

## Modules complete in this genome
  Histidine biosynthesis, PRPP => histidine (M00026)
  Histidine degradation, histidine => N-formiminoglutamate => glutamate (M00045)
